MapMan bin: Chromatin organisation > post-translational histone modification > histone acetylation > histone acetyltransferase (HAC/HPCAT)
Species: Chenopodium quinoa
Database: MapMan bin assignment (MapMan store resource 546)
Identifier: 12.3.2.2
Parent bin: Chromatin organisation > post-translational histone modification > histone acetylation

Genes assigned to this bin (4):
- aur62001296-ra
- aur62008957-ra
- aur62014546-ra
- aur62025681-ra
